One subsystem of EMBL GEMs Geodermatophilus telluris DSM 45421, a genome-scale metabolic model of Geodermatophilus telluris DSM 45421: 102 reactions and 63 genes.
The model file names no subsystems; reactions are grouped by the subsystem or pathway that their identifiers have in BiGG, VMH, KEGG or MetaCyc, so a group may be only a fragment of its pathway.

1. 1,2 diacylglycerol transport via flipping (periplasm to cytoplasm, n-C16:0)
   1,2-Diacyl-sn-glycerol (dihexadecanoyl, n-C16:0) [periplasm] -> 1,2-Diacyl-sn-glycerol (dihexadecanoyl, n-C16:0) [cytosol]

2. 1,2 diacylglycerol transport via flipping (periplasm to cytoplasm, n-C18:0)
   1,2-Diacyl-sn-glycerol (dioctadecanoyl, n-C18:0) [periplasm] -> 1,2-Diacyl-sn-glycerol (dioctadecanoyl, n-C18:0) [cytosol]

3. 2-Acyl-sn-glycero-3-phosphoethanolamine (n-C12:0) transporter via facilitated diffusion (periplasm)
   2-Acyl-sn-glycero-3-phosphoethanolamine (n-C12:0) [periplasm] -> 2-Acyl-sn-glycero-3-phosphoethanolamine (n-C12:0) [cytosol]

4. 2-Acyl-sn-glycero-3-phosphoethanolamine (n-C14:0) transporter via facilitated diffusion (periplasm)
   2-Acyl-sn-glycero-3-phosphoethanolamine (n-C14:0) [periplasm] -> 2-Acyl-sn-glycero-3-phosphoethanolamine (n-C14:0) [cytosol]

5. 2-Acyl-sn-glycero-3-phosphoethanolamine (n-C14:1) transporter via facilitated diffusion (periplasm)
   2-Acyl-sn-glycero-3-phosphoethanolamine (n-C14:1) [periplasm] -> 2-Acyl-sn-glycero-3-phosphoethanolamine (n-C14:1) [cytosol]

6. 2-Acyl-sn-glycero-3-phosphoethanolamine (n-C16:0) transporter via facilitated diffusion (periplasm)
   2-Acyl-sn-glycero-3-phosphoethanolamine (n-C16:0) [periplasm] -> 2-Acyl-sn-glycero-3-phosphoethanolamine (n-C16:0) [cytosol]

7. 2-Acyl-sn-glycero-3-phosphoethanolamine (n-C16:1) transporter via facilitated diffusion (periplasm)
   2-Acyl-sn-glycero-3-phosphoethanolamine (n-C16:1) [periplasm] -> 2-Acyl-sn-glycero-3-phosphoethanolamine (n-C16:1) [cytosol]

8. 2-Acyl-sn-glycero-3-phosphoethanolamine (n-C18:0) transporter via facilitated diffusion (periplasm)
   2-Acyl-sn-glycero-3-phosphoethanolamine (n-C18:0) [periplasm] -> 2-Acyl-sn-glycero-3-phosphoethanolamine (n-C18:0) [cytosol]

9. 2-Acyl-sn-glycero-3-phosphoglycerol (n-C12:0) transporter via facilitated diffusion (periplasm)
   2-Acyl-sn-glycero-3-phosphoglycerol (n-C12:0) [periplasm] -> 2-Acyl-sn-glycero-3-phosphoglycerol (n-C12:0) [cytosol]

10. 2-Acyl-sn-glycero-3-phosphoglycerol (n-C14:0) transporter via facilitated diffusion (periplasm)
   2-Acyl-sn-glycero-3-phosphoglycerol (n-C14:0) [periplasm] -> 2-Acyl-sn-glycero-3-phosphoglycerol (n-C14:0) [cytosol]

11. 2-Acyl-sn-glycero-3-phosphoglycerol (n-C14:1) transporter via facilitated diffusion (periplasm)
   2-Acyl-sn-glycero-3-phosphoglycerol (n-C14:1) [periplasm] -> 2-Acyl-sn-glycero-3-phosphoglycerol (n-C14:1) [cytosol]

12. 2-Acyl-sn-glycero-3-phosphoglycerol (n-C16:0) transporter via facilitated diffusion (periplasm)
   2-Acyl-sn-glycero-3-phosphoglycerol (n-C16:0) [periplasm] -> 2-Acyl-sn-glycero-3-phosphoglycerol (n-C16:0) [cytosol]

13. 2-Acyl-sn-glycero-3-phosphoglycerol (n-C16:1) transporter via facilitated diffusion (periplasm)
   2-Acyl-sn-glycero-3-phosphoglycerol (n-C16:1) [periplasm] -> 2-Acyl-sn-glycero-3-phosphoglycerol (n-C16:1) [cytosol]

14. 2-Acyl-sn-glycero-3-phosphoglycerol (n-C18:0) transporter via facilitated diffusion (periplasm)
   2-Acyl-sn-glycero-3-phosphoglycerol (n-C18:0) [periplasm] -> 2-Acyl-sn-glycero-3-phosphoglycerol (n-C18:0) [cytosol]

15. 2-Acyl-sn-glycero-3-phosphoglycerol (n-C18:1) transporter via facilitated diffusion (periplasm)
   2-Acyl-sn-glycero-3-phosphoglycerol (n-C18:1) [periplasm] -> 2-Acyl-sn-glycero-3-phosphoglycerol (n-C18:1) [cytosol]

16. 4 hydroxyphenylacetate transport in via proton symport periplasm
   H+ [periplasm] + 4-Hydroxyphenylacetate [periplasm] -> H+ [cytosol] + 4-Hydroxyphenylacetate [cytosol]
   Genes: WP_091366672.1 or WP_091367652.1

17. 2-oxoglutarate reversible transport via symport (periplasm)
   2-Oxoglutarate [periplasm] + H+ [periplasm] <-> 2-Oxoglutarate [cytosol] + H+ [cytosol]
   Genes: WP_091364819.1

18. D-alanyl-D-alanine (DalaDala) transport via ABC system (periplasm)
   ATP [cytosol] + H2O [cytosol] + D-Alanyl-D-alanine [periplasm] -> ADP [cytosol] + D-Alanyl-D-alanine [cytosol] + H+ [cytosol] + Phosphate [cytosol]
   Genes: (WP_091364185.1 and WP_091364187.1 and WP_091364387.1 and WP_091364389.1 and WP_091365805.1) or (WP_091364185.1 and WP_091364387.1 and WP_091364389.1 and WP_091365283.1 and WP_091365805.1)

19. L-aspartate transport in via proton symport (periplasm)
   L-Aspartate [periplasm] + H+ [periplasm] -> L-Aspartate [cytosol] + H+ [cytosol]
   Genes: WP_091367298.1

20. Benzaldehyde transport in via proton symport (periplasm)
   H+ [periplasm] + Benzaldehyde [periplasm] -> H+ [cytosol] + Benzaldehyde [cytosol]

21. Benzoate transport in via proton symport (periplasm)
   H+ [periplasm] + Benzoate [periplasm] -> H+ [cytosol] + Benzoate [cytosol]
   Genes: WP_091369357.1

22. Calcium transport via ABC system (periplasm), EC 3.6.3.8
   ATP [cytosol] + H2O [cytosol] + Calcium [periplasm] -> ADP [cytosol] + Calcium [cytosol] + H+ [cytosol] + Phosphate [cytosol]
   Genes: WP_091367924.1

23. L-Cysteinylglycine (Cys-Gly) transport via ABC system (periplasm)
   ATP [cytosol] + H2O [cytosol] + Cys-Gly [periplasm] -> ADP [cytosol] + Cys-Gly [cytosol] + H+ [cytosol] + Phosphate [cytosol]
   Genes: (WP_091364185.1 and WP_091364187.1 and WP_091364387.1 and WP_091364389.1 and WP_091365805.1) or (WP_091364185.1 and WP_091364387.1 and WP_091364389.1 and WP_091365283.1 and WP_091365805.1)

24. D-carnitine outward transport (H+ antiport)
   D-Carnitine [periplasm] + H+ [periplasm] <-> D-Carnitine [cytosol] + H+ [cytosol]
   Genes: WP_091368877.1

25. L-carnitine outward transport (H+ antiport)
   L-Carnitine [periplasm] + H+ [periplasm] <-> L-Carnitine [cytosol] + H+ [cytosol]
   Genes: WP_091368877.1

26. Copper transport via ABC system (periplasm), EC 3.6.3.4
   ATP [cytosol] + H2O [cytosol] + Cu2+ [periplasm] -> ADP [cytosol] + Cu2+ [cytosol] + H+ [cytosol] + Phosphate [cytosol]
   Genes: WP_091366834.1 and WP_091366835.1 and WP_091367236.1

27. L-cysteine export via facilitated transport
   L-Cysteine [cytosol] -> L-Cysteine [periplasm]
   Genes: WP_091364907.1 or WP_091367067.1

28. Cytidine transport in via proton symport (periplasm)
   Cytidine [periplasm] + H+ [periplasm] <-> Cytidine [cytosol] + H+ [cytosol]

29. D-alanine transport in via proton symport (periplasm)
   D-Alanine [periplasm] + H+ [periplasm] -> D-Alanine [cytosol] + H+ [cytosol]

30. 2-dehydro-3-deoxy-D-gluconate transport via proton symport, reversible (periplasm)
   2-Dehydro-3-deoxy-D-gluconate [periplasm] + H+ [periplasm] <-> 2-Dehydro-3-deoxy-D-gluconate [cytosol] + H+ [cytosol]
   Genes: WP_091365424.1

31. D-lactate transport via proton symport (periplasm)
   H+ [periplasm] + D-Lactate [periplasm] <-> H+ [cytosol] + D-Lactate [cytosol]
   Genes: WP_091363347.1

32. Iron (III) transport via ABC system (GTP) (periplasm)
   GTP [cytosol] + H2O [cytosol] + Fe3+ [periplasm] -> Fe3+ [cytosol] + GDP [cytosol] + H+ [cytosol] + Phosphate [cytosol]
   Genes: WP_091365168.1

33. Enterochelin transport2 via ABC system periplasm
   ATP [cytosol] + Enterochelin [cytosol] + H2O [cytosol] -> ADP [cytosol] + H+ [cytosol] + Phosphate [cytosol] + Enterochelin [periplasm]
   Genes: WP_091367370.1

34. Enterochelin transport (secretion)
   Enterochelin [cytosol] + H+ [periplasm] -> H+ [cytosol] + Enterochelin [periplasm]
   Genes: WP_091365760.1

35. D-gluconate transport via proton symport, reversible (periplasm)
   D-Gluconate [periplasm] + H+ [periplasm] <-> D-Gluconate [cytosol] + H+ [cytosol]
   Genes: WP_091369306.1

36. D-glucarate transport via proton symport, reversible (periplasm)
   D-Glucarate [periplasm] + H+ [periplasm] <-> D-Glucarate [cytosol] + H+ [cytosol]
   Genes: WP_091369312.1

37. L-glutamate transport via proton symport, reversible (periplasm)
   L-Glutamate [periplasm] + H+ [periplasm] <-> L-Glutamate [cytosol] + H+ [cytosol]
   Genes: WP_091367298.1

38. Glycolate transport via proton symport, reversible (periplasm)
   Glycolate [periplasm] + H+ [periplasm] <-> Glycolate [cytosol] + H+ [cytosol]
   Genes: WP_091363347.1

39. Guanine transport in via proton symport (periplasm)
   Guanine [periplasm] + H+ [periplasm] -> Guanine [cytosol] + H+ [cytosol]
   Genes: WP_091364859.1

40. Guanine transport via diffusion (periplasm)
   Guanine [periplasm] <-> Guanine [cytosol]

41. H2O transport via diffusion (periplasm)
   H2O [periplasm] <-> H2O [cytosol]
   Genes: none (spontaneous)

42. Hexanoate transport via proton symport, reversible (periplasm)
   H+ [periplasm] + Hexanoate (n-C6:0) [periplasm] <-> H+ [cytosol] + Hexanoate (n-C6:0) [cytosol]

43. L-histidine transport via ABC system (periplasm), EC 3.6.3.21
   ATP [cytosol] + H2O [cytosol] + L-Histidine [periplasm] -> ADP [cytosol] + H+ [cytosol] + L-Histidine [cytosol] + Phosphate [cytosol]
   Genes: WP_091366063.1 and WP_091366430.1

44. Hypoxanthine transport in via proton symport (periplasm)
   H+ [periplasm] + Hypoxanthine [periplasm] -> H+ [cytosol] + Hypoxanthine [cytosol]
   Genes: WP_091364859.1

45. Hypoxanthine transport (periplasm)
   Hypoxanthine [periplasm] <-> Hypoxanthine [cytosol]

46. L-isoleucine transport via ABC system (periplasm)
   ATP [cytosol] + H2O [cytosol] + L-Isoleucine [periplasm] -> ADP [cytosol] + H+ [cytosol] + L-Isoleucine [cytosol] + Phosphate [cytosol]
   Genes: WP_091364363.1 and WP_091364364.1 and WP_091364366.1 and WP_091367514.1 and WP_091367915.1

47. L-isoleucine reversible transport via proton symport (periplasm)
   H+ [periplasm] + L-Isoleucine [periplasm] <-> H+ [cytosol] + L-Isoleucine [cytosol]

48. Na+/myo-inositol symporter (periplasm)
   Myo-Inositol [periplasm] + Sodium [periplasm] -> Myo-Inositol [cytosol] + Sodium [cytosol]
   Genes: WP_091362403.1

49. L-leucine transport via ABC system (periplasm)
   ATP [cytosol] + H2O [cytosol] + L-Leucine [periplasm] -> ADP [cytosol] + H+ [cytosol] + L-Leucine [cytosol] + Phosphate [cytosol]
   Genes: (WP_091364366.1 and WP_091364368.1 and WP_091365719.1 and WP_091365987.1) or (WP_091364363.1 and WP_091364364.1 and WP_091364366.1 and WP_091367514.1 and WP_091367915.1)

50. L-lactate reversible transport via proton symport (periplasm)
   H+ [periplasm] + L-Lactate [periplasm] <-> H+ [cytosol] + L-Lactate [cytosol]
   Genes: WP_091363347.1

51. Manganese (Mn+2) transport in via proton symport (periplasm)
   H+ [periplasm] + Mn2+ [periplasm] -> H+ [cytosol] + Mn2+ [cytosol]
   Genes: WP_091368666.1

52. Oxalate:Formate antiporter (periplasm)
   Formate [cytosol] + Oxalate [periplasm] <-> Oxalate [cytosol] + Formate [periplasm]
   Genes: WP_091369442.1

53. Phosphatidate transport via ABC system (n-C16:0, periplasm)
   ATP [cytosol] + H2O [cytosol] + 1,2-dihexadecanoyl-sn-glycerol 3-phosphate [cytosol] -> ADP [cytosol] + H+ [cytosol] + Phosphate [cytosol] + 1,2-dihexadecanoyl-sn-glycerol 3-phosphate [periplasm]
   Genes: WP_091365862.1

54. Phosphatidate transport via ABC system (n-C18:0, periplasm)
   ATP [cytosol] + H2O [cytosol] + 1,2-dioctadecanoyl-sn-glycerol 3-phosphate [cytosol] -> ADP [cytosol] + H+ [cytosol] + Phosphate [cytosol] + 1,2-dioctadecanoyl-sn-glycerol 3-phosphate [periplasm]
   Genes: WP_091365862.1

55. Phosphatidylethanolamine transport via ABC system (n-C12:0, periplasm)
   ATP [cytosol] + H2O [cytosol] + Phosphatidylethanolamine (didodecanoyl, n-C12:0) [cytosol] -> ADP [cytosol] + H+ [cytosol] + Phosphate [cytosol] + Phosphatidylethanolamine (didodecanoyl, n-C12:0) [periplasm]
   Genes: WP_091365862.1 or WP_091367168.1

56. Phosphatidylethanolamine transport via ABC system (n-C14:0, periplasm)
   ATP [cytosol] + H2O [cytosol] + Phosphatidylethanolamine (ditetradecanoyl, n-C14:0) [cytosol] -> ADP [cytosol] + H+ [cytosol] + Phosphate [cytosol] + Phosphatidylethanolamine (ditetradecanoyl, n-C14:0) [periplasm]
   Genes: WP_091365862.1

57. Phosphatidylethanolamine transport via ABC system (n-C14:1, periplasm)
   ATP [cytosol] + H2O [cytosol] + Phosphatidylethanolamine (ditetradec-7-enoyl, n-C14:1) [cytosol] -> ADP [cytosol] + H+ [cytosol] + Phosphate [cytosol] + Phosphatidylethanolamine (ditetradec-7-enoyl, n-C14:1) [periplasm]
   Genes: WP_091365862.1

58. Phosphatidylethanolamine transport via ABC system (n-C16:0, periplasm)
   ATP [cytosol] + H2O [cytosol] + Phosphatidylethanolamine (dihexadecanoyl, n-C16:0) [cytosol] -> ADP [cytosol] + H+ [cytosol] + Phosphate [cytosol] + Phosphatidylethanolamine (dihexadecanoyl, n-C16:0) [periplasm]
   Genes: WP_091365862.1 or WP_091367168.1

59. Phosphatidylethanolamine transport via ABC system (n-C16:1, periplasm)
   ATP [cytosol] + H2O [cytosol] + Phosphatidylethanolamine (dihexadec-9enoyl, n-C16:1) [cytosol] -> ADP [cytosol] + H+ [cytosol] + Phosphate [cytosol] + Phosphatidylethanolamine (dihexadec-9enoyl, n-C16:1) [periplasm]
   Genes: WP_091365862.1 or WP_091367168.1

60. Phosphatidylethanolamine transport via ABC system (n-C18:0, periplasm)
   ATP [cytosol] + H2O [cytosol] + Phosphatidylethanolamine (dioctadecanoyl, n-C18:0) [cytosol] -> ADP [cytosol] + H+ [cytosol] + Phosphate [cytosol] + Phosphatidylethanolamine (dioctadecanoyl, n-C18:0) [periplasm]
   Genes: WP_091365862.1 or WP_091367168.1

61. Phosphatidylethanolamine transport via ABC system (n-C18:1, periplasm)
   ATP [cytosol] + H2O [cytosol] + Phosphatidylethanolamine (dioctadec-11-enoyl, n-C18:1) [cytosol] -> ADP [cytosol] + H+ [cytosol] + Phosphate [cytosol] + Phosphatidylethanolamine (dioctadec-11-enoyl, n-C18:1) [periplasm]
   Genes: WP_091365862.1 or WP_091367168.1

62. Phosphatidylglycerol transport via ABC system (n-C12:0, periplasm)
   ATP [cytosol] + H2O [cytosol] + Phosphatidylglycerol (didodecanoyl, n-C12:0) [cytosol] -> ADP [cytosol] + H+ [cytosol] + Phosphate [cytosol] + Phosphatidylglycerol (didodecanoyl, n-C12:0) [periplasm]
   Genes: WP_091365862.1

63. Phosphatidylglycerol transport via ABC system (n-C14:0, periplasm)
   ATP [cytosol] + H2O [cytosol] + Phosphatidylglycerol (ditetradecanoyl, n-C14:0) [cytosol] -> ADP [cytosol] + H+ [cytosol] + Phosphate [cytosol] + Phosphatidylglycerol (ditetradecanoyl, n-C14:0) [periplasm]
   Genes: WP_091365862.1

64. Phosphatidylglycerol transport via ABC system (n-C14:1, periplasm)
   ATP [cytosol] + H2O [cytosol] + Phosphatidylglycerol (ditetradec-7-enoyl, n-C14:1) [cytosol] -> ADP [cytosol] + H+ [cytosol] + Phosphate [cytosol] + Phosphatidylglycerol (ditetradec-7-enoyl, n-C14:1) [periplasm]
   Genes: WP_091365862.1

65. Phosphatidylglycerol transport via ABC system (n-C16:0, periplasm)
   ATP [cytosol] + H2O [cytosol] + Phosphatidylglycerol (dihexadecanoyl, n-C16:0) [cytosol] -> ADP [cytosol] + H+ [cytosol] + Phosphate [cytosol] + Phosphatidylglycerol (dihexadecanoyl, n-C16:0) [periplasm]
   Genes: WP_091365862.1

66. Phosphatidylglycerol transport via ABC system (n-C16:1, periplasm)
   ATP [cytosol] + H2O [cytosol] + Phosphatidylglycerol (dihexadec-9-enoyl, n-C16:1) [cytosol] -> ADP [cytosol] + H+ [cytosol] + Phosphate [cytosol] + Phosphatidylglycerol (dihexadec-9-enoyl, n-C16:1) [periplasm]
   Genes: WP_091365862.1

67. Phosphatidylglycerol transport via ABC system (n-C18:0, periplasm)
   ATP [cytosol] + H2O [cytosol] + Phosphatidylglycerol (dioctadecanoyl, n-C18:0) [cytosol] -> ADP [cytosol] + H+ [cytosol] + Phosphate [cytosol] + Phosphatidylglycerol (dioctadecanoyl, n-C18:0) [periplasm]
   Genes: WP_091365862.1

68. Phosphatidylglycerol transport via ABC system (n-C18:1, periplasm)
   ATP [cytosol] + H2O [cytosol] + Phosphatidylglycerol (dioctadec-11-enoyl, n-C18:1) [cytosol] -> ADP [cytosol] + H+ [cytosol] + Phosphate [cytosol] + Phosphatidylglycerol (dioctadec-11-enoyl, n-C18:1) [periplasm]
   Genes: WP_091365862.1

69. Phosphatidylglycerophosphate transport via ABC system (n-C16:0, periplasm)
   ATP [cytosol] + H2O [cytosol] + Phosphatidylglycerophosphate (dihexadecanoyl, n-C16:0) [cytosol] -> ADP [cytosol] + H+ [cytosol] + Phosphate [cytosol] + Phosphatidylglycerophosphate (dihexadecanoyl, n-C16:0) [periplasm]
   Genes: WP_091365862.1 or WP_091367168.1

70. Protoheme transport via ABC system (periplasm), EC 3.6.3.41
   ATP [cytosol] + H2O [cytosol] + Protoheme [cytosol] -> ADP [cytosol] + H+ [cytosol] + Phosphate [cytosol] + Protoheme [periplasm]

71. Inorganic diphosphatase (one proton translocation) (periplasm), EC 3.6.1.1
   H2O [cytosol] + Diphosphate [cytosol] -> 2 Phosphate [cytosol] + H+ [periplasm]
   Genes: WP_091364678.1

72. L-proline transport via ABC system (periplasm)
   ATP [cytosol] + H2O [cytosol] + L-Proline [periplasm] -> ADP [cytosol] + H+ [cytosol] + Phosphate [cytosol] + L-Proline [cytosol]
   Genes: WP_091363661.1 and WP_091369131.1

73. L-proline reversible transport via proton symport (periplasm)
   H+ [periplasm] + L-Proline [periplasm] <-> H+ [cytosol] + L-Proline [cytosol]
   Genes: WP_091368877.1

74. L-Prolinylglycine (Pro-Gly) transport via ABC system (periplasm)
   ATP [cytosol] + H2O [cytosol] + L-Prolinylglycine [periplasm] -> ADP [cytosol] + H+ [cytosol] + Phosphate [cytosol] + L-Prolinylglycine [cytosol]
   Genes: (WP_091364185.1 and WP_091364187.1 and WP_091364387.1 and WP_091364389.1 and WP_091365805.1) or (WP_091364185.1 and WP_091364387.1 and WP_091364389.1 and WP_091365283.1 and WP_091365805.1)

75. Putrescine transport in via proton symport
   H+ [periplasm] + Putrescine [periplasm] -> H+ [cytosol] + Putrescine [cytosol]
   Genes: WP_091366953.1

76. D-ribose transport via ABC system (periplasm), EC 3.6.3.17
   ATP [cytosol] + H2O [cytosol] + D-Ribose [periplasm] -> ADP [cytosol] + H+ [cytosol] + Phosphate [cytosol] + D-Ribose [cytosol]
   Genes: WP_091366963.1

77. Salmochelin S4 transport via ABC system periplasm
   ATP [cytosol] + H2O [cytosol] + Salmochelin-S4 [cytosol] -> ADP [cytosol] + H+ [cytosol] + Phosphate [cytosol] + Salmochelin-S4 [periplasm]
   Genes: WP_091367370.1

78. Shikimate transport in via proton symport (periplasm)
   H+ [periplasm] + Shikimate [periplasm] -> H+ [cytosol] + Shikimate [cytosol]
   Genes: WP_091363410.1

79. T4HCINNM transport via diffusion  periplasm
   Trans 4 Hydroxycinnamate [periplasm] <-> Trans 4 Hydroxycinnamate [cytosol]

80. L-threonine efflux transport via proton antiport (periplasm)
   L-Threonine [cytosol] + H+ [periplasm] -> H+ [cytosol] + L-Threonine [periplasm]
   Genes: WP_091367452.1

81. L-tyrosine reversible transport via proton symport (periplasm)
   H+ [periplasm] + L-Tyrosine [periplasm] <-> H+ [cytosol] + L-Tyrosine [cytosol]
   Genes: WP_091363656.1

82. Uracil transport in via proton symport (periplasm)
   H+ [periplasm] + Uracil [periplasm] -> H+ [cytosol] + Uracil [cytosol]
   Genes: WP_091368579.1

83. Uridine transport in via proton symport (periplasm)
   H+ [periplasm] + Uridine [periplasm] <-> H+ [cytosol] + Uridine [cytosol]

84. L-valine transport via ABC system (periplasm)
   ATP [cytosol] + H2O [cytosol] + L-Valine [periplasm] -> ADP [cytosol] + H+ [cytosol] + Phosphate [cytosol] + L-Valine [cytosol]
   Genes: WP_091364363.1 and WP_091364364.1 and WP_091364366.1 and WP_091367514.1 and WP_091367915.1

85. L-arabinose transport via ABC system (periplasm), EC 3.6.3.17
   ATP [cytosol] + H2O [cytosol] + L-Arabinose [periplasm] -> ADP [cytosol] + L-Arabinose [cytosol] + H+ [cytosol] + Phosphate [cytosol]
   Genes: WP_091367441.1 and WP_091367442.1 and WP_091367901.1

86. L-arabinose transport via proton antiport (periplasm)
   L-Arabinose [cytosol] + H+ [periplasm] -> H+ [cytosol] + L-Arabinose [periplasm]
   Genes: WP_091365598.1

87. L-arginine transport via ABC system (periplasm), EC 3.6.3.21
   ATP [cytosol] + H2O [cytosol] + L-Arginine [periplasm] -> ADP [cytosol] + L-Arginine [cytosol] + H+ [cytosol] + Phosphate [cytosol]
   Genes: WP_091366063.1 and WP_091366430.1

88. L-arginine transport out via proton antiport (cytoplasm to periplasm)
   L-Arginine [cytosol] + H+ [periplasm] -> H+ [cytosol] + L-Arginine [periplasm]
   Genes: WP_091367139.1

89. Arsenate reversible transport via symport (periplasm)
   H+ [periplasm] + Arsenate [periplasm] <-> Arsenate [cytosol] + H+ [cytosol]
   Genes: WP_091365510.1

90. Arsenate transporter via sodium antiport (periplasm)
   Arsenate [cytosol] + Sodium [periplasm] -> Sodium [cytosol] + Arsenate [periplasm]

91. D-arabinose transport via ABC system (periplasm)
   ATP [cytosol] + H2O [cytosol] + D Arabinose [periplasm] -> ADP [cytosol] + H+ [cytosol] + Phosphate [cytosol] + D Arabinose [cytosol]
   Genes: WP_091367441.1 and WP_091367442.1 and WP_091367901.1

92. D-arabinose transport via proton antiport (periplasm)
   H+ [periplasm] + D Arabinose [cytosol] -> H+ [cytosol] + D Arabinose [periplasm]
   Genes: WP_091365598.1 or WP_091366964.1

93. Iron (II) transport via ABC system (GTP) (periplasm)
   GTP [cytosol] + H2O [cytosol] + Fe2+ [periplasm] -> Fe2+ [cytosol] + GDP [cytosol] + H+ [cytosol] + Phosphate [cytosol]
   Genes: WP_091365168.1

94. Iron(II) transport out via antiport (periplasm)
   Fe2+ [cytosol] + H+ [periplasm] + Potassium [periplasm] -> H+ [cytosol] + Potassium [cytosol] + Fe2+ [periplasm]

95. Glutathione export via ABC system (cytoplasm to periplasm)
   ATP [cytosol] + Reduced glutathione [cytosol] + H2O [cytosol] -> ADP [cytosol] + H+ [cytosol] + Phosphate [cytosol] + Reduced glutathione [periplasm]

96. Reduced glutathione via ABC system (periplasm)
   ATP [cytosol] + H2O [cytosol] + Reduced glutathione [periplasm] -> ADP [cytosol] + Reduced glutathione [cytosol] + H+ [cytosol] + Phosphate [cytosol]
   Genes: (WP_091364181.1 and WP_091364185.1 and WP_091364189.1 and WP_091365280.1) or (WP_091364181.1 and WP_091364185.1 and WP_091364189.1 and WP_091365699.1) or (WP_091364185.1 and WP_091364189.1 and WP_091365278.1 and WP_091365699.1)

97. Lactose transport via proton aniport (periplasm)
   Lactose [cytosol] + H+ [periplasm] -> H+ [cytosol] + Lactose [periplasm]
   Genes: WP_091365598.1

98. Lactose transport via proton symport (periplasm)
   H+ [periplasm] + Lactose [periplasm] <-> H+ [cytosol] + Lactose [cytosol]

99. L-lysine transport via ABC system (periplasm), EC 3.6.3.21
   ATP [cytosol] + H2O [cytosol] + L-Lysine [periplasm] -> ADP [cytosol] + H+ [cytosol] + L-Lysine [cytosol] + Phosphate [cytosol]
   Genes: WP_091366063.1 and WP_091366430.1

100. L-lysine transport out via proton antiport (cytoplasm to periplasm)
   L-Lysine [cytosol] + H+ [periplasm] -> H+ [cytosol] + L-Lysine [periplasm]
   Genes: WP_091367139.1 or WP_091367930.1

101. Melibiose transport in via symport (periplasm)
   H+ [periplasm] + Melibiose [periplasm] -> H+ [cytosol] + Melibiose [cytosol]

102. Melibiose transport in via antiport (periplasm)
   Melibiose [cytosol] + H+ [periplasm] -> H+ [cytosol] + Melibiose [periplasm]
   Genes: WP_091365598.1

Genes: WP_091366672.1, WP_091367652.1, WP_091364819.1, WP_091364185.1, WP_091364187.1, WP_091364387.1, WP_091364389.1, WP_091365805.1, WP_091365283.1, WP_091367441.1, WP_091367442.1, WP_091367901.1, WP_091365598.1, WP_091366063.1, WP_091366430.1, WP_091367139.1, WP_091365510.1, WP_091367298.1, WP_091369357.1, WP_091367924.1, WP_091368877.1, WP_091366834.1, WP_091366835.1, WP_091367236.1, WP_091364907.1, WP_091367067.1, WP_091366964.1, WP_091365424.1, WP_091363347.1, WP_091365168.1, WP_091367370.1, WP_091365760.1, WP_091369306.1, WP_091369312.1, WP_091364181.1, WP_091364189.1, WP_091365280.1, WP_091365699.1, WP_091365278.1, WP_091364859.1, WP_091364363.1, WP_091364364.1, WP_091364366.1, WP_091367514.1, WP_091367915.1, WP_091362403.1, WP_091364368.1, WP_091365719.1, WP_091365987.1, WP_091367930.1, WP_091368666.1, WP_091369442.1, WP_091365862.1, WP_091367168.1, WP_091364678.1, WP_091363661.1, WP_091369131.1, WP_091366953.1, WP_091366963.1, WP_091363410.1, WP_091367452.1, WP_091363656.1, WP_091368579.1

Subsystem: Transport, Inner Membrane